Hydroxycinnamic acid serotonin amides biosynthesis

Organism: Aegilops tauschii
Source: Plant Reactome R-ATA-1119344; GO: obsolete serotonin biosynthetic process from L-tryptophan (GO:0006587)

Inferred computationally, by protein orthology, from the curated rice pathway; names of forms and residue numbers follow that pathway's proteins.

Part of: Secondary metabolism

Steps (the source gives no order):

Step 1: Aromatic-L-amino-acid decarboxylase
L-Trp -> CO2 + tryptamine
Compartment: cytosol
Catalyst: Tryptophan decarboxylase, aromatic-L-amino-acid decarboxylase activity (EC 4.1.1.28)
Where:
  L-Trp = L-tryptophan zwitterion
  Tryptophan decarboxylase = any of LOC109779556, Homologues of Tryptophan decarboxylase (LOC_OS01G56380.1), Homologues of Tryptophan decarboxylase (LOC_OS10G26110.1), Homologues of Tryptophan decarboxylase (LOC_OS08G04540.1), LOC109749204
  Homologues of Tryptophan decarboxylase (LOC_OS01G56380.1) = any of LOC141020505, LOC141040010, AET4Gv20866600
  Homologues of Tryptophan decarboxylase (LOC_OS10G26110.1) = any of AET3Gv20909900, AET3Gv20875000, LOC109745201, LOC109760837, LOC109748394, LOC109756159, LOC109781101
  Homologues of Tryptophan decarboxylase (LOC_OS08G04540.1) = any of AET1Gv20008000, LOC109782055, LOC109783549, AET4Gv20881500, AET2Gv21138400, LOC109739063, LOC109759294, LOC109751651, LOC109734067
Leads on, in another pathway, to: Strictosidine synthase (in Secologanin and strictosidine biosynthesis); tryptamine+H2O+O2->ammonia+indole acetaldehyde+H2O2 (in IAA biosynthesis I); tryptamine+O2+NADPH->N-hydroxyl-tryptamine+H2O+NADP+ (in IAA biosynthesis I)

Step 2: serotonin+caffeoyl-CoA->H++caffeoylserotonin+coenzyme A
5HT + caffeoyl-CoA -> H+ + caffeoylserotonin + CoA-SH
Compartment: cytosol
Catalyst: AET4Gv20753500, hydroxycinnamoyltransferase activity
Where:
  5HT = serotonin(1+)
  CoA-SH = coenzyme A(4-)

Step 3: feruloyl-CoA+serotonin->H++feruloylserotonin+coenzyme A
feruloyl-CoA + 5HT -> H+ + feruloylserotonin + CoA-SH
Compartment: cytosol
Where:
  feruloyl-CoA = trans-feruloyl-CoA

Step 4: 4-coumaroyl-CoA+serotonin->H++p-coumaroylserotonin+coenzyme A
4-coumaroyl-CoA + 5HT -> H+ + p-coumaroylserotonin + CoA-SH
Compartment: cytosol

Step 5: serotonin+(E)-cinnamoyl-CoA->H++cinnamoylserotonin+coenzyme A
5HT + (E)-cinnamoyl-CoA -> H+ + cinnamoylserotonin + CoA-SH
Compartment: cytosol

Members (22): AET1Gv20008000, AET2Gv21138400, AET3Gv20875000, AET3Gv20909900, AET4Gv20753500, AET4Gv20866600, AET4Gv20881500, LOC109734067, LOC109739063, LOC109745201, LOC109748394, LOC109749204, LOC109751651, LOC109756159, LOC109759294, LOC109760837, LOC109779556, LOC109781101, LOC109782055, LOC109783549, LOC141020505, LOC141040010